# Photosynthesis > photophosphorylation > photosystem I > PS-I complex > component PsaE

Organism: Chondrus crispus
Source: MapMan bin assignment (Mercator4 X4, Ensembl Plants 39)

Genes assigned to this bin (1):
- psaE (photosystem I subunit IV)

Identifier: 1.1.4.2.5
Parent bin: Photosynthesis > photophosphorylation > photosystem I > PS-I complex
